Lipoprotein biosynthesis (signal peptide cleavage) in Teichococcus oryzae

Class: Protein modification. Proteins placed by automatic annotation (unreviewed entries).

Other members. Genes: lspA (F0Q34_00335, A0A5B2TJX3)
